Constantimarinum furrinae ALE3EI
================================

Carbohydrate-active enzymes of this genome, by CAZy family (locus or protein name [GenBank protein]).
Taxonomy ID: 2562285
Lineage: cellular organisms; Bacteria; Pseudomonadati; FCB group; Bacteroidota/Chlorobiota group; Bacteroidota; Flavobacteriia; Flavobacteriales; Flavobacteriaceae; Altibacter/Constantimarinum group; Constantimarinum
Glycoside Hydrolases (GH) in 9 proteins; GlycosylTransferases (GT) in 59 proteins; Carbohydrate Esterases (CE) in 2 proteins; Carbohydrate-Binding Modules (CBM) in 4 proteins

GH2
  ALE3EI_1012 [QNJ97585.1]
GH3
  ALE3EI_2260 [QNJ98803.1]
GH20
  ALE3EI_1011 [QNJ97584.1]
GH23
  ALE3EI_1967 [QNJ98514.1]
GH23+CBM50+CBM50
  ALE3EI_0916 [QNJ97491.1]
GH73+CBM50
  ALE3EI_1390 [QNJ97952.1]
GH92
  ALE3EI_1204 [QNJ97771.1]
GH113
  ALE3EI_0546 [QNJ97126.1]
GH171
  ALE3EI_1694 [QNJ98246.1]
GT2
  ALE3EI_1803 [QNJ98352.1]
  ALE3EI_0648 [QNJ97225.1]
  ALE3EI_2700 [QNJ99227.1]
  ALE3EI_1811 [QNJ98360.1]
  ALE3EI_2415 [QNJ98953.1]
  ALE3EI_1810 [QNJ98359.1]
  ALE3EI_1679 [QNJ98231.1]
  ALE3EI_0896 [QNJ97471.1]
  ALE3EI_1744 [QNJ98295.1]
  ALE3EI_1442 [QNJ98002.1]
  ALE3EI_0902 (fragment) [QNJ97477.1]
  ALE3EI_1678 [QNJ98230.1]
  ALE3EI_1955 [QNJ98502.1]
  ALE3EI_1805 [QNJ98354.1]
  ALE3EI_2639 [QNJ99166.1]
  ALE3EI_1228 [QNJ97793.1]
  ALE3EI_1808 [QNJ98357.1]
  ALE3EI_0550 [QNJ97130.1]
  ALE3EI_0597 [QNJ97175.1]
  ALE3EI_0544 [QNJ97124.1]
  ALE3EI_0551 [QNJ97131.1]
  ALE3EI_0116 [QNJ96707.1]
  ALE3EI_0114 [QNJ96705.1]
  ALE3EI_0122 [QNJ96713.1]
  ALE3EI_0577 [QNJ97155.1]
  ALE3EI_0159 [QNJ96749.1]
GT4
  ALE3EI_2405 [QNJ98943.1]
  ALE3EI_1804 [QNJ98353.1]
  ALE3EI_1676 [QNJ98228.1]
  ALE3EI_2259 [QNJ98802.1]
  ALE3EI_2406 [QNJ98944.1]
  ALE3EI_0900 [QNJ97475.1]
  ALE3EI_2410 [QNJ98948.1]
  ALE3EI_0115 [QNJ96706.1]
  ALE3EI_0103 [QNJ96694.1]
  ALE3EI_0100 [QNJ96691.1]
  ALE3EI_0120 [QNJ96711.1]
  ALE3EI_0102 [QNJ96693.1]
  ALE3EI_0111 [QNJ96702.1]
  ALE3EI_0104 [QNJ96695.1]
GT5
  ALE3EI_0708 (fragment) [QNJ97285.1]
GT9
  ALE3EI_0890 [QNJ97465.1]
GT19
  ALE3EI_0515 [QNJ97095.1]
GT28
  ALE3EI_0346 [QNJ96933.1]
GT30
  ALE3EI_1326 [QNJ97890.1]
GT51
  ALE3EI_0858 [QNJ97433.1]
  ALE3EI_0962 [QNJ97537.1]
  ALE3EI_1013 [QNJ97586.1]
GT119
  ALE3EI_0508 [QNJ97089.1]
  ALE3EI_0347 [QNJ96934.1]
GT121
  ALE3EI_0901 [QNJ97476.1]
  ALE3EI_0904 [QNJ97479.1]
GTnc
  ALE3EI_2408 [QNJ98946.1]
  ALE3EI_1675 [QNJ98227.1]
  ALE3EI_1758 [QNJ98309.1]
  ALE3EI_2072 [QNJ98619.1]
  ALE3EI_0123 [QNJ96714.1]
  ALE3EI_0254 [QNJ96843.1]
  ALE3EI_0112 [QNJ96703.1]
CE4
  ALE3EI_1225 [QNJ97790.1]
CE11
  ALE3EI_2139 [QNJ98684.1]
CBM50
  ALE3EI_1928 [QNJ98475.1]
CBM50+CBM50
  ALE3EI_1767 [QNJ98317.1]